L-serine biosynthesis in Marchantia polymorpha subsp. ruderalis

Class: Amino-acid biosynthesis. Proteins placed by automatic annotation (unreviewed entries).

Sub-pathway: L-serine from 3-phospho-D-glycerate
Step 1 of 3: phosphoglycerate dehydrogenase (EC 1.1.1.95). Genes: AXG93_1333s1150 (A0A176WQX5)
  (2R)-3-phosphoglycerate + NAD(+) = 3-phosphooxypyruvate + NADH + H(+) [RHEA:12641]
Step 2 of 3: phosphoserine transaminase (EC 2.6.1.52). Genes: AXG93_4368s2020 (A0A176VZU4)
  O-phospho-L-serine + 2-oxoglutarate = 3-phosphooxypyruvate + L-glutamate [RHEA:14329]
  4-(phosphooxy)-L-threonine + 2-oxoglutarate = (R)-3-hydroxy-2-oxo-4-phosphooxybutanoate + L-glutamate [RHEA:16573]

Not placed at a step:
Other members. Genes: AXG93_3217s1560 (A0A176VWF6)
